Riboflavin biosynthesis in Sulfuritalea hydrogenivorans sk43H

Class: Cofactor biosynthesis. Proteins placed by automatic annotation (unreviewed entries).

Sub-pathway: 2-hydroxy-3-oxobutyl phosphate from D-ribulose 5-phosphate
Step 1 of 1: 3,4-dihydroxy-2-butanone-4-phosphate synthase (EC 4.1.99.12). Genes: ribAB (SUTH_03461, W0SK45)
  D-ribulose 5-phosphate = (2S)-2-hydroxy-3-oxobutyl phosphate + formate + H(+) [RHEA:18457]

Sub-pathway: 5-amino-6-(D-ribitylamino)uracil from GTP
Step 2 of 4: diaminohydroxyphosphoribosylaminopyrimidine deaminase (EC 3.5.4.26); 5-amino-6-(5-phosphoribosylamino)uracil reductase (EC 1.1.1.193). Genes: SUTH_00706 (W0SBW0)
  2,5-diamino-6-hydroxy-4-(5-phosphoribosylamino)-pyrimidine + H2O + H(+) = 5-amino-6-(5-phospho-D-ribosylamino)uracil + NH4(+) [RHEA:21868]
  5-amino-6-(5-phospho-D-ribitylamino)uracil + NADP(+) = 5-amino-6-(5-phospho-D-ribosylamino)uracil + NADPH + H(+) [RHEA:17845]

Sub-pathway: riboflavin from 2-hydroxy-3-oxobutyl phosphate and 5-amino-6-(D-ribitylamino)uracil
Step 1 of 2: 6,7-dimethyl-8-ribityllumazine synthase (EC 2.5.1.78). Genes: ribH (SUTH_03462, W0SJD7)
  (2S)-2-hydroxy-3-oxobutyl phosphate + 5-amino-6-(D-ribitylamino)uracil = 6,7-dimethyl-8-(1-D-ribityl)lumazine + phosphate + 2 H2O + H(+) [RHEA:26152]
